Chloroalkane and chloroalkene degradation - Melittangium boletus
KEGG pathway mbd00625
Organism: Melittangium boletus (Prokaryotes > Bacteria > Myxococcota > Melittangium)
The steps and any description are KEGG's general ones. This genome's genes are matched to them by orthology.
Only part of this genome's gene assignments is listed here.
Class: Metabolism > Xenobiotics biodegradation and metabolism

Reactions
Formaldehyde => Formate. Formaldehyde + NAD+ + H2O <=> Formate + NADH + H+ (R00604, EC 1.2.1.46). Catalysed by glutathione-independent formaldehyde dehydrogenase: MEBOL_001205.
Chloroacetaldehyde => Chloroacetic acid. Chloroacetaldehyde + NAD+ + H2O <=> Chloroacetic acid + NADH + H+ (R05286, EC 1.2.1.3). Catalysed by aldehyde dehydrogenase (NAD+): MEBOL_004089.
trans-3-Chloro-2-propene-1-ol => trans-3-Chloroallyl aldehyde. trans-3-Chloro-2-propene-1-ol + NAD+ <=> trans-3-Chloroallyl aldehyde + NADH + H+ (R05233, EC 1.1.1.1). Catalysed by S-(hydroxymethyl)glutathione dehydrogenase / alcohol dehydrogenase: MEBOL_004359; alcohol dehydrogenase, propanol-preferring: MEBOL_000676.
trans-3-Chloroallyl aldehyde => trans-3-Chloroacrylic acid. trans-3-Chloroallyl aldehyde + H2O <=> trans-3-Chloroacrylic acid + 2 H+ (R05237, EC 1.2.1.3). Catalysed by aldehyde dehydrogenase (NAD+): MEBOL_004089.
cis-3-Chloro-2-propene-1-ol => cis-3-Chloroallyl aldehyde. cis-3-Chloro-2-propene-1-ol + NAD+ <=> cis-3-Chloroallyl aldehyde + NADH + H+ (R05234, EC 1.1.1.1). Catalysed by S-(hydroxymethyl)glutathione dehydrogenase / alcohol dehydrogenase: MEBOL_004359; alcohol dehydrogenase, propanol-preferring: MEBOL_000676.
cis-3-Chloroallyl aldehyde => cis-3-Chloroacrylic acid. cis-3-Chloroallyl aldehyde + H2O <=> cis-3-Chloroacrylic acid + 2 H+ (R05238, EC 1.2.1.3). Catalysed by aldehyde dehydrogenase (NAD+): MEBOL_004089.
